LOC107809033 targets (part 4 of 7)
Nicotiana tabacum, PlantRegMap

Genes with the motif in their promoter, continued:
LOC107792209, LOC107792211, LOC107792217, LOC107792218, LOC107792223, LOC107792231, LOC107792233, LOC107792256, LOC107792260, LOC107792263, LOC107792267, LOC107792269, LOC107792281, LOC107792282, LOC107792293, LOC107792300, LOC107792317, LOC107792320, LOC107792326, LOC107792328, LOC107792342, LOC107792343, LOC107792347, LOC107792353, LOC107792355,
LOC107792369, LOC107792373, LOC107792376, LOC107792380, LOC107792381, LOC107792382, LOC107792395, LOC107792403, LOC107792409, LOC107792425, LOC107792427, LOC107792428, LOC107792433, LOC107792434, LOC107792435, LOC107792443, LOC107792447, LOC107792450, LOC107792457, LOC107792463, LOC107792466, LOC107792468, LOC107792472, LOC107792479, LOC107792498,
LOC107792506, LOC107792512, LOC107792513, LOC107792525, LOC107792534, LOC107792540, LOC107792542, LOC107792543, LOC107792550, LOC107792562, LOC107792568, LOC107792587, LOC107792589, LOC107792591, LOC107792602, LOC107792603, LOC107792606, LOC107792615, LOC107792617, LOC107792619, LOC107792623, LOC107792624, LOC107792647, LOC107792650, LOC107792652,
LOC107792660, LOC107792662, LOC107792670, LOC107792678, LOC107792689, LOC107792694, LOC107792705, LOC107792709, LOC107792713, LOC107792720, LOC107792735, LOC107792738, LOC107792741, LOC107792745, LOC107792749, LOC107792750, LOC107792751, LOC107792753, LOC107792757, LOC107792758, LOC107792761, LOC107792762, LOC107792775, LOC107792778, LOC107792799,
LOC107792800, LOC107792808, LOC107792818, LOC107792824, LOC107792833, LOC107792840, LOC107792847, LOC107792865, LOC107792868, LOC107792870, LOC107792877, LOC107792878, LOC107792882, LOC107792884, LOC107792885, LOC107792889, LOC107792893, LOC107792894, LOC107792902, LOC107792903, LOC107792913, LOC107792917, LOC107792927, LOC107792946, LOC107792951,
LOC107792954, LOC107792956, LOC107792960, LOC107793006, LOC107793014, LOC107793015, LOC107793019, LOC107793024, LOC107793026, LOC107793032, LOC107793036, LOC107793039, LOC107793040, LOC107793043, LOC107793046, LOC107793047, LOC107793048, LOC107793053, LOC107793069, LOC107793070, LOC107793072, LOC107793085, LOC107793087, LOC107793088, LOC107793091,
LOC107793093, LOC107793095, LOC107793098, LOC107793105, LOC107793109, LOC107793116, LOC107793124, LOC107793134, LOC107793135, LOC107793145, LOC107793146, LOC107793149, LOC107793153, LOC107793154, LOC107793161, LOC107793165, LOC107793166, LOC107793170, LOC107793179, LOC107793191, LOC107793193, LOC107793199, LOC107793212, LOC107793216, LOC107793225,
LOC107793229, LOC107793234, LOC107793237, LOC107793244, LOC107793248, LOC107793249, LOC107793250, LOC107793254, LOC107793278, LOC107793282, LOC107793284, LOC107793292, LOC107793293, LOC107793294, LOC107793299, LOC107793301, LOC107793304, LOC107793307, LOC107793325, LOC107793331, LOC107793335, LOC107793339, LOC107793352, LOC107793358, LOC107793361,
LOC107793368, LOC107793374, LOC107793376, LOC107793377, LOC107793381, LOC107793386, LOC107793394, LOC107793411, LOC107793413, LOC107793417, LOC107793427, LOC107793431, LOC107793433, LOC107793435, LOC107793436, LOC107793450, LOC107793452, LOC107793453, LOC107793455, LOC107793463, LOC107793466, LOC107793473, LOC107793474, LOC107793479, LOC107793482,
LOC107793483, LOC107793485, LOC107793492, LOC107793495, LOC107793502, LOC107793503, LOC107793507, LOC107793533, LOC107793546, LOC107793548, LOC107793564, LOC107793565, LOC107793567, LOC107793580, LOC107793581, LOC107793583, LOC107793585, LOC107793592, LOC107793593, LOC107793595, LOC107793600, LOC107793611, LOC107793615, LOC107793630, LOC107793631,
LOC107793648, LOC107793651, LOC107793656, LOC107793660, LOC107793664, LOC107793665, LOC107793666, LOC107793696, LOC107793697, LOC107793709, LOC107793724, LOC107793726, LOC107793731, LOC107793734, LOC107793740, LOC107793745, LOC107793747, LOC107793751, LOC107793754, LOC107793756, LOC107793763, LOC107793764, LOC107793767, LOC107793779, LOC107793793,
LOC107793806, LOC107793813, LOC107793822, LOC107793827, LOC107793828, LOC107793835, LOC107793837, LOC107793847, LOC107793849, LOC107793850, LOC107793854, LOC107793859, LOC107793865, LOC107793868, LOC107793879, LOC107793889, LOC107793891, LOC107793906, LOC107793927, LOC107793931, LOC107793936, LOC107793937, LOC107793941, LOC107793952, LOC107793962,
LOC107793964, LOC107793974, LOC107793975, LOC107793980, LOC107793984, LOC107793994, LOC107794009, LOC107794016, LOC107794021, LOC107794023, LOC107794025, LOC107794041, LOC107794042, LOC107794045, LOC107794046, LOC107794052, LOC107794072, LOC107794073, LOC107794077, LOC107794090, LOC107794098, LOC107794101, LOC107794104, LOC107794107, LOC107794111,
LOC107794118, LOC107794128, LOC107794130, LOC107794134, LOC107794138, LOC107794141, LOC107794144, LOC107794159, LOC107794172, LOC107794185, LOC107794194, LOC107794211, LOC107794220, LOC107794221, LOC107794235, LOC107794241, LOC107794243, LOC107794244, LOC107794247, LOC107794252, LOC107794259, LOC107794264, LOC107794271, LOC107794276, LOC107794284,
LOC107794300, LOC107794301, LOC107794302, LOC107794315, LOC107794323, LOC107794328, LOC107794336, LOC107794341, LOC107794349, LOC107794352, LOC107794369, LOC107794371, LOC107794374, LOC107794376, LOC107794380, LOC107794383, LOC107794385, LOC107794391, LOC107794399, LOC107794405, LOC107794408, LOC107794411, LOC107794412, LOC107794417, LOC107794418,
LOC107794420, LOC107794421, LOC107794426, LOC107794430, LOC107794433, LOC107794437, LOC107794446, LOC107794447, LOC107794448, LOC107794449, LOC107794452, LOC107794454, LOC107794457, LOC107794458, LOC107794463, LOC107794471, LOC107794474, LOC107794495, LOC107794505, LOC107794507, LOC107794512, LOC107794516, LOC107794525, LOC107794530, LOC107794534,
LOC107794535, LOC107794542, LOC107794544, LOC107794545, LOC107794552, LOC107794561, LOC107794567, LOC107794580, LOC107794585, LOC107794590, LOC107794591, LOC107794592, LOC107794595, LOC107794598, LOC107794605, LOC107794611, LOC107794612, LOC107794627, LOC107794639, LOC107794643, LOC107794646, LOC107794651, LOC107794661, LOC107794662, LOC107794679,
LOC107794693, LOC107794696, LOC107794699, LOC107794700, LOC107794712, LOC107794717, LOC107794729, LOC107794731, LOC107794733, LOC107794735, LOC107794736, LOC107794746, LOC107794767, LOC107794768, LOC107794773, LOC107794784, LOC107794787, LOC107794792, LOC107794802, LOC107794807, LOC107794809, LOC107794822, LOC107794826, LOC107794829, LOC107794838,
LOC107794839, LOC107794841, LOC107794849, LOC107794852, LOC107794857, LOC107794868, LOC107794872, LOC107794880, LOC107794883, LOC107794885, LOC107794907, LOC107794909, LOC107794917, LOC107794921, LOC107794926, LOC107794935, LOC107794936, LOC107794939, LOC107794941, LOC107794943, LOC107794945, LOC107794951, LOC107794966, LOC107794967, LOC107794969,
LOC107794971, LOC107794974, LOC107794988, LOC107794996, LOC107794998, LOC107794999, LOC107795020, LOC107795036, LOC107795040, LOC107795041, LOC107795045, LOC107795046, LOC107795064, LOC107795075, LOC107795077, LOC107795081, LOC107795087, LOC107795094, LOC107795099, LOC107795105, LOC107795108, LOC107795110, LOC107795112, LOC107795118, LOC107795121,
LOC107795124, LOC107795128, LOC107795130, LOC107795148, LOC107795152, LOC107795178, LOC107795182, LOC107795183, LOC107795191, LOC107795195, LOC107795199, LOC107795208, LOC107795213, LOC107795242, LOC107795249, LOC107795250, LOC107795252, LOC107795257, LOC107795275, LOC107795276, LOC107795283, LOC107795295, LOC107795299, LOC107795304, LOC107795307,
LOC107795309, LOC107795315, LOC107795319, LOC107795322, LOC107795325, LOC107795335, LOC107795340, LOC107795343, LOC107795346, LOC107795351, LOC107795354, LOC107795358, LOC107795359, LOC107795362, LOC107795365, LOC107795367, LOC107795370, LOC107795372, LOC107795376, LOC107795394, LOC107795402, LOC107795403, LOC107795417, LOC107795422, LOC107795429,
LOC107795432, LOC107795434, LOC107795435, LOC107795446, LOC107795447, LOC107795450, LOC107795453, LOC107795458, LOC107795462, LOC107795466, LOC107795481, LOC107795485, LOC107795492, LOC107795498, LOC107795507, LOC107795513, LOC107795524, LOC107795530, LOC107795545, LOC107795550, LOC107795556, LOC107795564, LOC107795566, LOC107795570, LOC107795578,
LOC107795579, LOC107795585, LOC107795594, LOC107795597, LOC107795599, LOC107795606, LOC107795622, LOC107795626, LOC107795627, LOC107795628, LOC107795630, LOC107795633, LOC107795636, LOC107795637, LOC107795640, LOC107795643, LOC107795658, LOC107795659, LOC107795661, LOC107795663, LOC107795665, LOC107795669, LOC107795678, LOC107795686, LOC107795687,
LOC107795692, LOC107795699, LOC107795720, LOC107795723, LOC107795732, LOC107795738, LOC107795739, LOC107795747, LOC107795752, LOC107795753, LOC107795756, LOC107795769, LOC107795774, LOC107795775, LOC107795776, LOC107795778, LOC107795779, LOC107795780, LOC107795790, LOC107795794, LOC107795796, LOC107795799, LOC107795803, LOC107795811, LOC107795813,
LOC107795814, LOC107795820, LOC107795822, LOC107795834, LOC107795835, LOC107795836, LOC107795843, LOC107795861, LOC107795864, LOC107795871, LOC107795882, LOC107795883, LOC107795888, LOC107795892, LOC107795898, LOC107795905, LOC107795907, LOC107795913, LOC107795919, LOC107795930, LOC107795934, LOC107795938, LOC107795949, LOC107795952, LOC107795953,
LOC107795963, LOC107795972, LOC107795975, LOC107795978, LOC107795992, LOC107795999, LOC107796008, LOC107796010, LOC107796013, LOC107796014, LOC107796028, LOC107796037, LOC107796046, LOC107796047, LOC107796049, LOC107796054, LOC107796057, LOC107796065, LOC107796071, LOC107796078, LOC107796081, LOC107796083, LOC107796094, LOC107796106, LOC107796111,
LOC107796113, LOC107796114, LOC107796117, LOC107796120, LOC107796126, LOC107796127, LOC107796132, LOC107796137, LOC107796139, LOC107796146, LOC107796152, LOC107796153, LOC107796154, LOC107796162, LOC107796163, LOC107796170, LOC107796176, LOC107796184, LOC107796185, LOC107796187, LOC107796189, LOC107796194, LOC107796205, LOC107796211, LOC107796222,
LOC107796223, LOC107796228, LOC107796232, LOC107796236, LOC107796242, LOC107796244, LOC107796253, LOC107796254, LOC107796264, LOC107796274, LOC107796280, LOC107796281, LOC107796293, LOC107796302, LOC107796309, LOC107796319, LOC107796325, LOC107796326, LOC107796339, LOC107796341, LOC107796343, LOC107796346, LOC107796358, LOC107796360, LOC107796367,
LOC107796374, LOC107796375, LOC107796388, LOC107796389, LOC107796393, LOC107796397, LOC107796399, LOC107796402, LOC107796404, LOC107796407, LOC107796414, LOC107796423, LOC107796427, LOC107796428, LOC107796430, LOC107796434, LOC107796435, LOC107796438, LOC107796449, LOC107796465, LOC107796466, LOC107796475, LOC107796477, LOC107796480, LOC107796490,
LOC107796497, LOC107796498, LOC107796501, LOC107796504, LOC107796513, LOC107796517, LOC107796520, LOC107796523, LOC107796527, LOC107796545, LOC107796551, LOC107796556, LOC107796562, LOC107796563, LOC107796568, LOC107796581, LOC107796586, LOC107796590, LOC107796591, LOC107796598, LOC107796604, LOC107796619, LOC107796621, LOC107796628, LOC107796633,
LOC107796636, LOC107796638, LOC107796648, LOC107796649, LOC107796657, LOC107796665, LOC107796666, LOC107796671, LOC107796688, LOC107796707, LOC107796718, LOC107796728, LOC107796746, LOC107796752, LOC107796753, LOC107796771, LOC107796787, LOC107796795, LOC107796796, LOC107796801, LOC107796817, LOC107796826, LOC107796831, LOC107796832, LOC107796841,
LOC107796845, LOC107796858, LOC107796864, LOC107796865, LOC107796880, LOC107796884, LOC107796886, LOC107796887, LOC107796893, LOC107796899, LOC107796903, LOC107796911, LOC107796913, LOC107796925, LOC107796951, LOC107796966, LOC107796967, LOC107796972, LOC107796982, LOC107796986, LOC107796987, LOC107796991, LOC107796999, LOC107797011, LOC107797030,
LOC107797034, LOC107797063, LOC107797070, LOC107797081, LOC107797083, LOC107797088, LOC107797098, LOC107797102, LOC107797103, LOC107797115, LOC107797119, LOC107797120, LOC107797128, LOC107797131, LOC107797133, LOC107797136, LOC107797141, LOC107797154, LOC107797159, LOC107797164, LOC107797166, LOC107797172, LOC107797177, LOC107797181, LOC107797185,
LOC107797192, LOC107797194, LOC107797200, LOC107797207, LOC107797209, LOC107797230, LOC107797249, LOC107797276, LOC107797281, LOC107797287, LOC107797291, LOC107797299, LOC107797301, LOC107797303, LOC107797309, LOC107797310, LOC107797311, LOC107797332, LOC107797342, LOC107797345, LOC107797366, LOC107797371, LOC107797373, LOC107797382, LOC107797383,
LOC107797389, LOC107797402, LOC107797404, LOC107797410, LOC107797411, LOC107797424, LOC107797429, LOC107797434, LOC107797439, LOC107797441, LOC107797451, LOC107797454, LOC107797460, LOC107797485, LOC107797486, LOC107797489, LOC107797490, LOC107797494, LOC107797497, LOC107797500, LOC107797529, LOC107797532, LOC107797536, LOC107797539, LOC107797542,
LOC107797561, LOC107797563, LOC107797564, LOC107797595, LOC107797598, LOC107797606, LOC107797619, LOC107797624, LOC107797629, LOC107797631, LOC107797633, LOC107797635, LOC107797652, LOC107797653, LOC107797660, LOC107797662, LOC107797668, LOC107797669, LOC107797674, LOC107797677, LOC107797693, LOC107797699, LOC107797710, LOC107797713, LOC107797714,
LOC107797715, LOC107797718, LOC107797722, LOC107797724, LOC107797732, LOC107797735, LOC107797744, LOC107797755, LOC107797757, LOC107797767, LOC107797777, LOC107797787, LOC107797789, LOC107797794, LOC107797808, LOC107797813, LOC107797817, LOC107797821, LOC107797825, LOC107797839, LOC107797843, LOC107797863, LOC107797866, LOC107797877, LOC107797880,
LOC107797884, LOC107797888, LOC107797894, LOC107797897, LOC107797901, LOC107797914, LOC107797922, LOC107797929, LOC107797942, LOC107797948, LOC107797953, LOC107797958, LOC107797966, LOC107797970, LOC107797971, LOC107797988, LOC107797993, LOC107797998, LOC107798005, LOC107798015, LOC107798025, LOC107798027, LOC107798028, LOC107798032, LOC107798033,
LOC107798034, LOC107798035, LOC107798043, LOC107798047, LOC107798054, LOC107798056, LOC107798058, LOC107798064, LOC107798077, LOC107798088, LOC107798090, LOC107798093, LOC107798103, LOC107798105, LOC107798106, LOC107798112, LOC107798113, LOC107798119, LOC107798121, LOC107798122, LOC107798130, LOC107798131, LOC107798132, LOC107798134, LOC107798143,
LOC107798146, LOC107798151, LOC107798152, LOC107798156, LOC107798159, LOC107798167, LOC107798184, LOC107798186, LOC107798200, LOC107798201, LOC107798210, LOC107798214, LOC107798217, LOC107798222, LOC107798225, LOC107798233, LOC107798245, LOC107798275, LOC107798277, LOC107798279, LOC107798283, LOC107798296, LOC107798307, LOC107798309, LOC107798316,
LOC107798329, LOC107798336, LOC107798342, LOC107798347, LOC107798356, LOC107798363, LOC107798375, LOC107798377, LOC107798381, LOC107798384, LOC107798385, LOC107798386, LOC107798389, LOC107798394, LOC107798401, LOC107798403, LOC107798425, LOC107798430, LOC107798431, LOC107798446, LOC107798454, LOC107798485, LOC107798489, LOC107798501, LOC107798508,
LOC107798510, LOC107798512, LOC107798513, LOC107798519, LOC107798525, LOC107798539, LOC107798540, LOC107798541, LOC107798559, LOC107798571, LOC107798581, LOC107798583, LOC107798589, LOC107798595, LOC107798596, LOC107798600, LOC107798610, LOC107798611, LOC107798616, LOC107798617, LOC107798623, LOC107798642, LOC107798643, LOC107798647, LOC107798648,
LOC107798649, LOC107798654, LOC107798659, LOC107798663, LOC107798670, LOC107798673, LOC107798674, LOC107798675, LOC107798677, LOC107798681, LOC107798684, LOC107798685, LOC107798686, LOC107798690, LOC107798707, LOC107798715, LOC107798728, LOC107798733, LOC107798739, LOC107798745, LOC107798746, LOC107798752, LOC107798753, LOC107798759, LOC107798768,
LOC107798772, LOC107798776, LOC107798778, LOC107798783, LOC107798784, LOC107798785, LOC107798812, LOC107798814, LOC107798822, LOC107798825, LOC107798832, LOC107798843, LOC107798844, LOC107798853, LOC107798856, LOC107798861, LOC107798866, LOC107798872, LOC107798879, LOC107798882, LOC107798894, LOC107798916, LOC107798926, LOC107798927, LOC107798932,
LOC107798934, LOC107798937, LOC107798939, LOC107798941, LOC107798948, LOC107798949, LOC107798953, LOC107798961, LOC107798967, LOC107798974, LOC107798988, LOC107798991, LOC107798995, LOC107798999, LOC107799002, LOC107799009, LOC107799013, LOC107799018, LOC107799019, LOC107799023, LOC107799024, LOC107799032, LOC107799036, LOC107799042, LOC107799043,
LOC107799045, LOC107799048, LOC107799053, LOC107799058, LOC107799062, LOC107799075, LOC107799094, LOC107799099, LOC107799100, LOC107799111, LOC107799114, LOC107799121, LOC107799124, LOC107799134, LOC107799135, LOC107799138, LOC107799143, LOC107799152, LOC107799158, LOC107799174, LOC107799180, LOC107799181, LOC107799198, LOC107799200, LOC107799204,
LOC107799207, LOC107799208, LOC107799212, LOC107799214, LOC107799224, LOC107799228, LOC107799232, LOC107799241, LOC107799246, LOC107799247, LOC107799253, LOC107799263, LOC107799264, LOC107799284, LOC107799285, LOC107799294, LOC107799296, LOC107799299, LOC107799310, LOC107799317, LOC107799318, LOC107799325, LOC107799327, LOC107799328, LOC107799330,
LOC107799339, LOC107799341, LOC107799342, LOC107799343, LOC107799349, LOC107799363, LOC107799374, LOC107799375, LOC107799380, LOC107799386, LOC107799399, LOC107799405, LOC107799406, LOC107799422, LOC107799443, LOC107799448, LOC107799449, LOC107799464, LOC107799469, LOC107799474, LOC107799475, LOC107799481, LOC107799482, LOC107799491, LOC107799492,
LOC107799515, LOC107799520, LOC107799523, LOC107799528, LOC107799529, LOC107799531, LOC107799536, LOC107799542, LOC107799543, LOC107799544, LOC107799549, LOC107799551, LOC107799556, LOC107799566, LOC107799573, LOC107799580, LOC107799582, LOC107799583, LOC107799589, LOC107799596, LOC107799601, LOC107799603, LOC107799612, LOC107799614, LOC107799619,
LOC107799640, LOC107799660, LOC107799663, LOC107799672, LOC107799680, LOC107799685, LOC107799692, LOC107799695, LOC107799711, LOC107799712, LOC107799716, LOC107799717, LOC107799729, LOC107799730, LOC107799734, LOC107799748, LOC107799753, LOC107799758, LOC107799762, LOC107799767, LOC107799770, LOC107799775, LOC107799778, LOC107799779, LOC107799786,
LOC107799791, LOC107799793, LOC107799799, LOC107799802, LOC107799810, LOC107799813, LOC107799815, LOC107799818, LOC107799823, LOC107799830, LOC107799837, LOC107799846, LOC107799847, LOC107799860, LOC107799868, LOC107799871, LOC107799900, LOC107799902, LOC107799906, LOC107799909, LOC107799935, LOC107799938, LOC107799944, LOC107799947, LOC107799956,
LOC107799975, LOC107799977, LOC107799985, LOC107799988, LOC107799991, LOC107800011, LOC107800018, LOC107800019, LOC107800021, LOC107800023, LOC107800031, LOC107800034, LOC107800038, LOC107800066, LOC107800076, LOC107800077, LOC107800078, LOC107800079, LOC107800082, LOC107800085, LOC107800096, LOC107800122, LOC107800125, LOC107800127, LOC107800128,
LOC107800129, LOC107800136, LOC107800138, LOC107800142, LOC107800145, LOC107800148, LOC107800149, LOC107800153, LOC107800155, LOC107800180, LOC107800182, LOC107800187, LOC107800192, LOC107800193, LOC107800194, LOC107800195, LOC107800196, LOC107800197, LOC107800199, LOC107800200, LOC107800215, LOC107800218, LOC107800237, LOC107800239, LOC107800243,
LOC107800277, LOC107800282, LOC107800283, LOC107800285, LOC107800301, LOC107800304, LOC107800305, LOC107800308, LOC107800309, LOC107800317, LOC107800323, LOC107800325, LOC107800343, LOC107800347, LOC107800357, LOC107800358, LOC107800359, LOC107800363, LOC107800371, LOC107800373, LOC107800376, LOC107800377, LOC107800379, LOC107800391, LOC107800402,
LOC107800412, LOC107800425, LOC107800428, LOC107800429, LOC107800432, LOC107800433, LOC107800434, LOC107800439, LOC107800448, LOC107800454, LOC107800461, LOC107800463, LOC107800464, LOC107800465, LOC107800469, LOC107800472, LOC107800475, LOC107800477, LOC107800479, LOC107800490, LOC107800496, LOC107800499, LOC107800500, LOC107800506, LOC107800511,
LOC107800520, LOC107800531, LOC107800553, LOC107800554, LOC107800556, LOC107800559, LOC107800562, LOC107800577, LOC107800590, LOC107800591, LOC107800595, LOC107800597, LOC107800598, LOC107800607, LOC107800614, LOC107800616, LOC107800620, LOC107800630, LOC107800631, LOC107800632, LOC107800636, LOC107800643, LOC107800644, LOC107800653, LOC107800674,
LOC107800675, LOC107800678, LOC107800688, LOC107800692, LOC107800693, LOC107800699, LOC107800703, LOC107800705, LOC107800707, LOC107800711, LOC107800715, LOC107800725, LOC107800735, LOC107800736, LOC107800737, LOC107800739, LOC107800747, LOC107800762, LOC107800765, LOC107800766, LOC107800772, LOC107800777, LOC107800789, LOC107800790, LOC107800792,
LOC107800804, LOC107800808, LOC107800811, LOC107800814, LOC107800817, LOC107800825, LOC107800829, LOC107800833, LOC107800836, LOC107800841, LOC107800861, LOC107800862, LOC107800867, LOC107800870, LOC107800871, LOC107800887, LOC107800890, LOC107800892, LOC107800894, LOC107800898, LOC107800924, LOC107800942, LOC107800946, LOC107800965, LOC107800978,
LOC107800989, LOC107800996, LOC107801000, LOC107801006, LOC107801026, LOC107801034, LOC107801039, LOC107801045, LOC107801046, LOC107801051, LOC107801053, LOC107801057, LOC107801059, LOC107801060, LOC107801063, LOC107801076, LOC107801091, LOC107801092, LOC107801093, LOC107801095, LOC107801100, LOC107801103, LOC107801105, LOC107801113, LOC107801118,
LOC107801119, LOC107801134, LOC107801139, LOC107801140, LOC107801146, LOC107801149, LOC107801150, LOC107801153, LOC107801162, LOC107801163, LOC107801170, LOC107801172, LOC107801180, LOC107801189, LOC107801190, LOC107801195, LOC107801199, LOC107801204, LOC107801209, LOC107801215, LOC107801216, LOC107801217, LOC107801222, LOC107801224, LOC107801227,
LOC107801239, LOC107801248, LOC107801252, LOC107801253, LOC107801262, LOC107801266, LOC107801268, LOC107801270, LOC107801273, LOC107801282, LOC107801291, LOC107801303, LOC107801304, LOC107801313, LOC107801314, LOC107801319, LOC107801331, LOC107801332, LOC107801339, LOC107801346, LOC107801348, LOC107801358, LOC107801359, LOC107801362, LOC107801365,
LOC107801372, LOC107801374, LOC107801375, LOC107801377, LOC107801384, LOC107801385, LOC107801401, LOC107801405, LOC107801407, LOC107801416, LOC107801419, LOC107801420, LOC107801422, LOC107801423, LOC107801427, LOC107801439, LOC107801448, LOC107801449, LOC107801450, LOC107801454, LOC107801459, LOC107801464, LOC107801474, LOC107801480, LOC107801488,
LOC107801491, LOC107801493, LOC107801494, LOC107801500, LOC107801507, LOC107801508, LOC107801517, LOC107801521, LOC107801522, LOC107801523, LOC107801527, LOC107801532, LOC107801540, LOC107801547, LOC107801548, LOC107801550, LOC107801551, LOC107801552, LOC107801553, LOC107801568, LOC107801582, LOC107801584, LOC107801588, LOC107801589, LOC107801594,
LOC107801598, LOC107801607, LOC107801609, LOC107801613, LOC107801624, LOC107801625, LOC107801635, LOC107801639, LOC107801641, LOC107801646, LOC107801648, LOC107801649, LOC107801650, LOC107801654, LOC107801661, LOC107801687, LOC107801694, LOC107801705, LOC107801707, LOC107801711, LOC107801713, LOC107801716, LOC107801723, LOC107801728, LOC107801734,
LOC107801737, LOC107801739, LOC107801740, LOC107801758, LOC107801772, LOC107801780, LOC107801790, LOC107801795, LOC107801799, LOC107801803, LOC107801805, LOC107801813, LOC107801825, LOC107801835, LOC107801845, LOC107801857, LOC107801859, LOC107801870, LOC107801879, LOC107801890, LOC107801892, LOC107801897, LOC107801901, LOC107801907, LOC107801911,
LOC107801912, LOC107801913, LOC107801918, LOC107801926, LOC107801935, LOC107801948, LOC107801952, LOC107801954, LOC107801960, LOC107801974, LOC107801982, LOC107801986, LOC107801988, LOC107801989, LOC107801990, LOC107801992, LOC107801997, LOC107802008, LOC107802019, LOC107802024, LOC107802029, LOC107802030, LOC107802031, LOC107802033, LOC107802037,
LOC107802043, LOC107802046, LOC107802051, LOC107802058, LOC107802075, LOC107802076, LOC107802079, LOC107802081, LOC107802086, LOC107802088, LOC107802096, LOC107802100, LOC107802116, LOC107802125, LOC107802132, LOC107802136, LOC107802137, LOC107802144, LOC107802149, LOC107802153, LOC107802157, LOC107802165, LOC107802169, LOC107802172, LOC107802174,
LOC107802176, LOC107802184, LOC107802188, LOC107802211, LOC107802213, LOC107802220, LOC107802221, LOC107802224, LOC107802225, LOC107802227, LOC107802230, LOC107802237, LOC107802241, LOC107802242, LOC107802261, LOC107802268, LOC107802277, LOC107802282, LOC107802292, LOC107802303, LOC107802304, LOC107802306, LOC107802322, LOC107802324, LOC107802334,
LOC107802337, LOC107802343, LOC107802347, LOC107802355, LOC107802363, LOC107802370, LOC107802377, LOC107802382, LOC107802392, LOC107802402, LOC107802404, LOC107802410, LOC107802418, LOC107802424, LOC107802429, LOC107802430, LOC107802432, LOC107802433, LOC107802434, LOC107802442, LOC107802445, LOC107802454, LOC107802459, LOC107802460, LOC107802467
